One subsystem of EMBL GEMs Tepidiphilus margaritifer DSM 15129, a genome-scale metabolic model of Tepidiphilus margaritifer DSM 15129: 17 reactions and 22 genes.
The model file names no subsystems; reactions are grouped by the subsystem or pathway that their identifiers have in BiGG, VMH, KEGG or MetaCyc, so a group may be only a fragment of its pathway.

1. Alcohol dehydrogenase (ethanol, NADP), EC 1.1.1.1, 1.1.1.184, 1.1.1.2
   Ethanol + NADP+ ⇌ Acetaldehyde + H+ + NADPH  (cytosol)
   Genes: WP_028873863.1 or WP_037989197.1

2. Enolase, EC 4.2.1.11
   D-Glycerate 2-phosphate ⇌ H2O + Phosphoenolpyruvate  (cytosol)
   Genes: WP_028874491.1

3. Pyruvate kinase, EC 2.7.1.40
   ADP + H+ + Phosphoenolpyruvate → ATP + Pyruvate  (cytosol)
   Genes: WP_028874133.1 or WP_028875089.1

4. L-lactate dehydrogenase, EC 1.1.1.27
   L-Lactate + NAD+ ⇌ H+ + NADH + Pyruvate  (cytosol)

5. Pyruvate dehydrogenase, EC 2.3.1.12
   CoA + NAD+ + Pyruvate → Acetyl-CoA + CO2 + NADH  (cytosol)
   Genes: (WP_028874463.1 and WP_028874724.1 and WP_051240724.1) or (WP_028874724.1 and WP_028874725.1 and WP_051240724.1)

6. Phosphoenolpyruvate synthase, EC 2.7.9.2
   ATP + H2O + Pyruvate → AMP + 2 H+ + Phosphoenolpyruvate + Phosphate  (cytosol)
   Genes: WP_028874283.1

7. Hexokinase (D-glucose:ATP), EC 2.7.1.2
   ATP + D-Glucose → ADP + D-Glucose 6-phosphate + H+  (cytosol)
   Genes: WP_083961854.1

8. Glucose-6-phosphate isomerase, EC 5.3.1.9
   D-Glucose 6-phosphate ⇌ D-Fructose 6-phosphate  (cytosol)
   Genes: WP_051240745.1

9. Phosphofructokinase, EC 2.7.1.11
   ATP + D-Fructose 6-phosphate → ADP + D-Fructose 1,6-bisphosphate + H+  (cytosol)
   Genes: WP_028874898.1

10. Fructose-bisphosphate aldolase, EC 4.1.2.13
   D-Fructose 1,6-bisphosphate ⇌ Dihydroxyacetone phosphate + Glyceraldehyde 3-phosphate  (cytosol)
   Genes: WP_028874132.1

11. Triose-phosphate isomerase, EC 5.3.1.1
   Dihydroxyacetone phosphate ⇌ Glyceraldehyde 3-phosphate  (cytosol)
   Genes: WP_028874915.1

12. Glyceraldehyde-3-phosphate dehydrogenase, EC 1.2.1.59
   Glyceraldehyde 3-phosphate + NAD+ + Phosphate ⇌ 3-Phospho-D-glyceroyl phosphate + H+ + NADH  (cytosol)
   Genes: WP_028874615.1

13. Glyceraldehyde-3-phosphate dehydrogenase (NAD(P)+) (phosphorylating), EC 1.2.1.59
   3-Phospho-D-glyceroyl phosphate + H+ + NADPH → Glyceraldehyde 3-phosphate + NADP+ + Phosphate  (cytosol)
   Genes: WP_028874615.1

14. Phosphoglycerate kinase, EC 2.7.2.3
   3-Phospho-D-glycerate + ATP ⇌ 3-Phospho-D-glyceroyl phosphate + ADP  (cytosol)
   Genes: WP_028874616.1 or WP_028874915.1

15. Fructose-bisphosphatase, EC 3.1.3.11
   D-Fructose 1,6-bisphosphate + H2O → D-Fructose 6-phosphate + Phosphate  (cytosol)
   Genes: WP_028874675.1

16. PEPCK re, EC 4.1.1.32
   GTP + Oxaloacetate → CO2 + GDP + Phosphoenolpyruvate  (cytosol)
   Genes: WP_088178682.1

17. Phosphoglycerate mutase, EC 5.4.2.12
   D-Glycerate 2-phosphate ⇌ 3-Phospho-D-glycerate  (cytosol)
   Genes: WP_028874252.1 or WP_028874289.1 or WP_037990199.1

Subsystem: Glycolysis / Gluconeogenesis